Organism: Micromonas pusilla CCMP1545
Source: MpusillaCyc enzyme list, placed on PMN pathways by enzyme name (computationally predicted pathway/genome database)

Reaction steps:
1. glycerone phosphate + NAD(P)H + H+ => sn-glycerol 3-phosphate + NAD(P)+ (EC 1.1.1.94)
   no enzyme is linked to this step in the database
2. an acyl-CoA + sn-glycerol 3-phosphate => a 2-lysophosphatidate + coenzyme A (EC 2.3.1.15)
   enzyme: acyl-CoA:sn-glycerol-3-phosphate 1-O-acyltransferase, encoded by MICPUC2.GENEWISE1PLUS.C_160166, E_GW1.8.756.1
3. an acyl-CoA + a 2-lysophosphatidate => a phosphatidate + coenzyme A (EC 2.3.1.51)
   enzyme: acyl-CoA:1-acyl-sn-glycerol-3-phosphate 2-O-acyltransferase, encoded by E_GW1.4.1316.1, MICPUC2.EUGENE.0000130349, MICPUC2.EUGENE.0000050176, GM1.6041_G, MICPUC2.EUGENE.0000150107
4. CTP + a phosphatidate + H+ => a CDP-diacylglycerol + diphosphate (EC 2.7.7.41)
   enzyme: CTP:phosphatidate cytidyltransferase, encoded by MICPUC2.E_GW1.4.417.1, FGENESH2_KG.C_120001, MICPUC2.PG.C_80244
5. a CDP-diacylglycerol + sn-glycerol 3-phosphate => CMP + a phosphatidylglycerophosphate + H+ (EC 2.7.8.5)
   enzyme: phosphatidylglycerophosphate synthase, encoded by MICPUC2.GW1.1.661.1
6. a phosphatidylglycerophosphate + H2O => a phosphatidylglycerol + phosphate (EC 3.1.3.27)
   enzyme: phosphatidylglycerophosphatase, encoded by MICPUC2.E_GW1.5.847.1
7. an acyl-[acyl-carrier protein] + sn-glycerol 3-phosphate => a 2-lysophosphatidate + a soluble [acyl-carrier protein] (EC 2.3.1.15)
   enzyme: acyl-acp:sn-glycerol-3-phosphate 1-O-acyltransferase, encoded by MICPUC2.GENEWISE1PLUS.C_160166, E_GW1.8.756.1
   follows step 1
8. a 2-lysophosphatidate + an acyl-[acyl-carrier protein] => a phosphatidate + a soluble [acyl-carrier protein] (EC 2.3.1.51)
   no enzyme is linked to this step in the database
9. H+ + L-serine => ethanolamine + CO2 (EC 4.1.1)
   no enzyme is linked to this step in the database
10. ethanolamine + ATP => H+ + O-phosphoethanolamine + ADP (EC 2.7.1.82)
   enzyme: ethanolamine kinase, encoded by MICPUC2.EUGENE.0000010472
11. H+ + O-phosphoethanolamine + CTP => CDP-ethanolamine + diphosphate (EC 2.7.7.14)
   enzyme: ethanolamine-phosphate cytidylyltransferase, encoded by MICPUC2.E_GW1.6.582.1
12. a 1,2-diacyl-sn-glycerol + CDP-ethanolamine => a phosphatidylethanolamine + CMP + H+ (EC 2.7.8.1)
   enzyme: 1,2-diacyl-sn-glycerol ethanolaminephosphotransferase, encoded by MICPUC2.E_GW1.4.545.1
13. a CDP-diacylglycerol + L-serine => CMP + a phosphatidylserine + H+ (EC 2.7.8.8)
   enzyme: phosphatidylserine synthase, encoded by MICPUC2.EUGENE.0000100389
14. a phosphatidylserine + H+ => a phosphatidylethanolamine + CO2 (EC 4.1.1.65)
   no enzyme is linked to this step in the database
15. choline + ATP => H+ + phosphocholine + ADP (EC 2.7.1.32)
16. H+ + phosphocholine + CTP => CDP-choline + diphosphate (EC 2.7.7.15)
   no enzyme is linked to this step in the database
17. a 1,2-diacyl-sn-glycerol + CDP-choline => a phosphatidylcholine + CMP + H+ (EC 2.7.8.2)
   no enzyme is linked to this step in the database
18. S-adenosyl-L-methionine + O-phosphoethanolamine => H+ + S-adenosyl-L-homocysteine + N-methylethanolamine phosphate (EC 2.1.1.103)
   enzyme: phosphoethanolamine N-methyltransferase, encoded by E_GW1.4.1243.1
19. S-adenosyl-L-methionine + N-methylethanolamine phosphate => H+ + N-dimethylethanolamine phosphate + S-adenosyl-L-homocysteine (EC 2.1.1.103)
   no enzyme is linked to this step in the database
20. S-adenosyl-L-methionine + N-dimethylethanolamine phosphate => H+ + phosphocholine + S-adenosyl-L-homocysteine (EC 2.1.1.103)
   no enzyme is linked to this step in the database
21. H+ + N-methylethanolamine phosphate + CTP => CDP-N-methylethanolamine + diphosphate (EC 2.7.7.57)
   no enzyme is linked to this step in the database
   follows step 18
22. CDP-N-methylethanolamine + a 1,2-diacyl-sn-glycerol => a phosphatidyl-N-methylethanolamine + CMP + H+ (EC 2.7.8)
   no enzyme is linked to this step in the database
23. S-adenosyl-L-methionine + a phosphatidyl-N-methylethanolamine => a phosphatidyl-N-dimethylethanolamine + H+ + S-adenosyl-L-homocysteine (EC 2.1.1.71)
   enzyme: phosphatidyl-N-methylethanolamine N-methyltransferase, gene not recorded
24. S-adenosyl-L-methionine + a phosphatidyl-N-dimethylethanolamine => a phosphatidylcholine + S-adenosyl-L-homocysteine + H+ (EC 2.1.1.71)
   no enzyme is linked to this step in the database
25. H+ + N-dimethylethanolamine phosphate + CTP => CDP-N-dimethylethanolamine + diphosphate (EC 2.7.7)
   no enzyme is linked to this step in the database
   follows step 19
26. CDP-N-dimethylethanolamine + a 1,2-diacyl-sn-glycerol => a phosphatidyl-N-dimethylethanolamine + CMP + H+ (EC 2.7.8)
   no enzyme is linked to this step in the database
27. a phosphatidylethanolamine + L-serine <=> a phosphatidylserine + ethanolamine (EC 2.7.8.29)
   no enzyme is linked to this step in the database
28. a CDP-diacylglycerol + myo-inositol => a 1-phosphatidyl-1D-myo-inositol + CMP + H+ (EC 2.7.8.11)
   enzyme: phosphatidylinositol synthase, encoded by MICPUC2.GW1.6.623.1

Genes (18): MICPUC2.GENEWISE1PLUS.C_160166, E_GW1.8.756.1, E_GW1.4.1316.1, MICPUC2.EUGENE.0000130349, MICPUC2.EUGENE.0000050176, GM1.6041_G, MICPUC2.EUGENE.0000150107, MICPUC2.E_GW1.4.417.1, FGENESH2_KG.C_120001, MICPUC2.PG.C_80244, MICPUC2.GW1.1.661.1, MICPUC2.E_GW1.5.847.1, MICPUC2.EUGENE.0000010472, MICPUC2.E_GW1.6.582.1, MICPUC2.E_GW1.4.545.1, MICPUC2.EUGENE.0000100389, E_GW1.4.1243.1, MICPUC2.GW1.6.623.1

Pathway name: superpathway of phospholipid biosynthesis II (plants)

Identifier: PHOSLIPSYN2-PWY
Synonyms: phosphoglyceride biosynthesis
Pathway class: Phospholipid Biosynthesis
Evidence in the reference record: author statement

Summary (from the reference record of this pathway):
Phospholipids are the major structural components of biological membranes. Some phospholipids (i.e. phosphatidylinositol) also serve as important lipid-signaling molecules. In plants, phospholipids predominate extra-chloroplast membranes including the plasma membrane, mitochondria membrane, endoplasmic reticulum, and microsomal membrane, with phosphatidylcholine and phosphatidylethanolamine being the major constituents. On the other hand, glycolipids predominate chloroplast envolope and thylakoid membranes. Phosphatidylglycerol is the only phospholipid found in chloroplast thylakoids, and is critical for the structural and functional integrity of the thylakoid membranes. Phospholipids are mostly synthesized in the endoplasmic reticulum membrane. Once synthesized, they are transported to other phospholipid containing membranes. However, genetic and biochemical evidence has demonstrated that phosphatidylglycerol can be synthesized in the plastids[PMID 16774646]. In addition, mitochondria also contain enzymes for phospholipid synthesis, thus we cannot rule out the possibility that phospholipids can be synthesized there.
